A KEGG organism pathway
Organism: Rodentibacter pneumotropicus (Prokaryotes > Bacteria > other Gammaproteobacteria > Rodentibacter)
The steps and any description are KEGG's general ones. This genome's genes are matched to them by orthology.

Reactions
- L-Alanine <=> D-Alanine (R00401, EC 5.1.1.1). Catalysed by alanine racemase: alr_2 (NCTC8284_01725).
- D-Alanine => D-Alanyl-D-alanine. ATP + 2 D-Alanine <=> ADP + Orthophosphate + D-Alanyl-D-alanine (R01150, EC 6.3.2.4). Catalysed by D-alanine-D-alanine ligase: ddlB_1 (NCTC8284_03140).
- D-Glutamate => UDP-N-acetylmuramoyl-L-alanyl-D-glutamate. ATP + UDP-N-acetylmuramoyl-L-alanine + D-Glutamate <=> ADP + Orthophosphate + UDP-N-acetylmuramoyl-L-alanyl-D-glutamate (R02783, EC 6.3.2.9). Catalysed by UDP-N-acetylmuramoylalanine--D-glutamate ligase: murD (NCTC8284_03147).
- L-Glutamate <=> D-Glutamate (R00260, EC 5.1.1.3). Catalysed by glutamate racemase: murI (NCTC8284_03349).
- LL-2,6-Diaminoheptanedioate <=> meso-2,6-Diaminoheptanedioate (R02735, EC 5.1.1.7). Catalysed by diaminopimelate epimerase: dapF_1 (NCTC8284_01031).
- meso-2,6-Diaminoheptanedioate => L-Lysine. meso-2,6-Diaminoheptanedioate <=> L-Lysine + CO2 (R00451, EC 4.1.1.20). Catalysed by diaminopimelate decarboxylase: lysA_1 (NCTC8284_00022).

This pathway is D-Amino acid metabolism - Rodentibacter pneumotropicus.
KEGG pathway rpne00470
Class: Metabolism > Metabolism of other amino acids
